# Glycine, serine and threonine metabolism - Lactobacillus taiwanensis
KEGG pathway lta00260
Organism: Lactobacillus taiwanensis (Prokaryotes > Bacteria > Bacilli > Lactobacillus)
Genes are placed on KEGG's reference pathway by orthology. The organism may not use every step.
Class: Metabolism > Amino acid metabolism

Serine is derived from 3-phospho-D-glycerate, an intermediate of glycolysis, and glycine is derived from serine. Threonine is an essential amino acid, which animals cannot synthesize. In bacteria and plants, threonine is derived from aspartate.

## Reactions
- L-Aspartate => 4-Phospho-L-aspartate. ATP + L-Aspartate <=> ADP + 4-Phospho-L-aspartate (R00480, EC 2.7.2.4). Catalysed by aspartate kinase: H1A07_01220.
- 4-Phospho-L-aspartate => L-Aspartate 4-semialdehyde. L-Aspartate 4-semialdehyde + Orthophosphate + NADP+ <=> 4-Phospho-L-aspartate + NADPH + H+ (R02291, EC 1.2.1.11). Catalysed by aspartate-semialdehyde dehydrogenase: H1A07_01255.
- Glycine <=> L-Serine. 5,10-Methylenetetrahydrofolate + Glycine + H2O <=> Tetrahydrofolate + L-Serine (R00945, EC 2.1.2.1). Catalysed by glycine hydroxymethyltransferase: H1A07_01400.
- D-Glycerate => 2-Phospho-D-glycerate. D-Glycerate + ATP <=> 2-Phospho-D-glycerate + ADP (R08572, EC 2.7.1.165). Catalysed by glycerate 2-kinase: H1A07_04270.
- 2-Phospho-D-glycerate <=> 3-Phospho-D-glycerate (R01518, EC 5.4.2.11). Catalysed by 2,3-bisphosphoglycerate-dependent phosphoglycerate mutase: H1A07_00880, H1A07_01780, H1A07_02665, H1A07_04450.
